L-proline degradation into L-glutamate in Desulfobaculum bizertense DSM 18034

Class: Amino-acid degradation. Proteins placed by automatic annotation (unreviewed entries).

Sub-pathway: L-glutamate from L-proline
Step 2 of 2: L-glutamate gamma-semialdehyde dehydrogenase (EC 1.2.1.88). Genes: SAMN02745702_00202 (A0A1T4VFJ1)
  L-glutamate 5-semialdehyde + NAD(+) + H2O = L-glutamate + NADH + 2 H(+) [RHEA:30235]
